Organism: Planococcus versutus. Proteins placed by automatic annotation (unreviewed entries).

Other members. Genes: efp (I858_015345, A0A1B1S599)

Pathway: polypeptide chain elongation (protein biosynthesis) in Planococcus versutus.
